Organism: Trifolium pratense
Source: MapMan bin assignment (PLAZA 5.0)

Genes assigned to this bin (1):
- TPR.G24201

MapMan bin: RNA processing > organelle machinery > RNA modification > A-to-I RNA editing > chloroplast-tRNA adenosine deaminase
Identifier: 16.11.3.4.1
Parent bin: RNA processing > organelle machinery > RNA modification > A-to-I RNA editing
